EMBL GEMs Paenibacillus larvae subsp larvae ATCC 9545: Arginine and proline metabolism
Organism: Paenibacillus larvae subsp larvae ATCC 9545
31 reactions and 31 genes.
The model file names no subsystems; reactions are grouped by the subsystem or pathway that their identifiers have in BiGG, VMH, KEGG or MetaCyc, so a group may be only a fragment of its pathway.

1. Acetylornithine deacetylase, EC 3.5.1.16
   N2-Acetyl-L-ornithine + H2O -> Acetate + Ornithine  (cytosol)

2. Ornithine carbamoyltransferase, EC 2.1.3.3
   Carbamoyl phosphate + Ornithine <-> L-Citrulline + H+ + Phosphate  (cytosol)
   Genes: WP_023482959.1 or WP_023483145.1

3. Argininosuccinate synthase, EC 6.3.4.5
   L-Aspartate + ATP + L-Citrulline -> AMP + N(omega)-(L-Arginino)succinate + H+ + Diphosphate  (cytosol)
   Genes: WP_023483144.1

4. Argininosuccinate lyase, EC 4.3.2.1
   N(omega)-(L-Arginino)succinate <-> L-Arginine + Fumarate  (cytosol)
   Genes: WP_036655751.1

5. Arginine decarboxylase, EC 4.1.1.19
   L-Arginine + H+ -> Agmatine + CO2  (cytosol)
   Genes: WP_023482262.1 or WP_036654739.1

6. Agmatinase, EC 3.5.3.11
   Agmatine + H2O -> Putrescine + Urea  (cytosol)
   Genes: WP_023485234.1 or WP_036656655.1

7. Putrescine Transaminase, EC 2.6.1.82
   2-Oxoglutarate + Putrescine -> 4-Aminobutanal + L-Glutamate  (cytosol)

8. Aminobutyraldehyde dehydrogenase, EC 1.2.1.3
   4-Aminobutanal + H2O + Nicotinamide adenine dinucleotide -> 4-Aminobutanoate + 2 H+ + Nicotinamide adenine dinucleotide - reduced  (cytosol)
   Genes: WP_077584900.1

9. N-acetylglutamate synthase, EC 2.3.1.1
   Acetyl-CoA + L-Glutamate -> N-Acetyl-L-glutamate + Coenzyme A + H+  (cytosol)
   Genes: WP_036655745.1 or WP_042119652.1

10. Acetylglutamate kinase, EC 2.7.2.8
   N-Acetyl-L-glutamate + ATP -> N-Acetyl-L-glutamyl 5-phosphate + ADP  (cytosol)
   Genes: WP_036657325.1

11. N-acetyl-g-glutamyl-phosphate reductase, EC 1.2.1.38
   N-Acetyl-L-glutamate 5-semialdehyde + Nicotinamide adenine dinucleotide phosphate + Phosphate <-> N-Acetyl-L-glutamyl 5-phosphate + H+ + Nicotinamide adenine dinucleotide phosphate - reduced  (cytosol)
   Genes: WP_077585134.1

12. Acetylornithine transaminase, EC 2.6.1.11
   N2-Acetyl-L-ornithine + 2-Oxoglutarate <-> N-Acetyl-L-glutamate 5-semialdehyde + L-Glutamate  (cytosol)
   Genes: WP_036655748.1

13. Glutamate 5-kinase, EC 2.7.2.11
   ATP + L-Glutamate -> ADP + L-Glutamate 5-phosphate  (cytosol)
   Genes: WP_023482704.1

14. Glutamate-5-semialdehyde dehydrogenase, EC 1.2.1.41
   L-Glutamate 5-phosphate + H+ + Nicotinamide adenine dinucleotide phosphate - reduced -> L-Glutamate 5-semialdehyde + Nicotinamide adenine dinucleotide phosphate + Phosphate  (cytosol)
   Genes: WP_023482703.1

15. L-glutamate 5-semialdehyde dehydratase (spontaneous)
   L-Glutamate 5-semialdehyde -> 1-Pyrroline-5-carboxylate + H+ + H2O  (cytosol)
   Genes: none (spontaneous)

16. 1-pyrroline-5-carboxylate dehydrogenase, EC 1.5.1.12
   1-Pyrroline-5-carboxylate + 2 H2O + Nicotinamide adenine dinucleotide -> L-Glutamate + H+ + Nicotinamide adenine dinucleotide - reduced  (cytosol)
   Genes: WP_023483178.1

17. 2-keto-4-methylthiobutyrate transamination, EC 2.6.1.5, 2.6.1.57
   L-Glutamate + 2-keto-4-methylthiobutyrate -> 2-Oxoglutarate + L-Methionine  (cytosol)
   Genes: WP_036654095.1

18. Ornithine transaminase, EC 2.6.1.13
   2-Oxoglutarate + Ornithine -> L-Glutamate + L-Glutamate 5-semialdehyde  (cytosol)
   Genes: WP_036654261.1

19. Pyrroline-5-carboxylate reductase, EC 1.5.1.2
   1-Pyrroline-5-carboxylate + 2 H+ + Nicotinamide adenine dinucleotide phosphate - reduced -> Nicotinamide adenine dinucleotide phosphate + L-Proline  (cytosol)
   Genes: WP_036656457.1 or WP_036657926.1

20. Pyrroline-5-carboxylate reductase(nadh), EC 1.5.99.8
   1-Pyrroline-5-carboxylate + 2 H+ + Nicotinamide adenine dinucleotide - reduced -> Nicotinamide adenine dinucleotide + L-Proline  (cytosol)
   Genes: WP_036656457.1

21. Spermidine synthase, EC 2.5.1.16
   S-Adenosylmethioninamine + Putrescine -> 5-Methylthioadenosine + H+ + Spermidine  (cytosol)
   Genes: WP_023485233.1

22. Methylthioadenosine nucleosidase, EC 3.2.2.9
   5-Methylthioadenosine + H2O -> 5-Methylthio-D-ribose + Adenine  (cytosol)
   Genes: WP_023483036.1

23. 5-methylthioribose kinase, EC 2.7.1.100
   5-Methylthio-D-ribose + ATP -> ADP + H+ + 5-Methylthio-5-deoxy-D-ribose 1-phosphate  (cytosol)
   Genes: WP_023485358.1

24. 5-methylthioribose-1-phosphate isomerase, EC 5.3.1.23
   5-Methylthio-5-deoxy-D-ribose 1-phosphate <-> 5-Methylthio-5-deoxy-D-ribulose 1-phosphate  (cytosol)
   Genes: WP_036656176.1

25. 5-Methylthio-5-deoxy-D-ribulose 1-phosphate dehydratase, EC 4.2.1.109
   5-Methylthio-5-deoxy-D-ribulose 1-phosphate -> H2O + 2,3-diketo-5-methylthio-1-phosphopentane  (cytosol)

26. Ornithine cyclodeaminase, EC 4.3.1.12
   Ornithine -> Ammonium + L-Proline  (cytosol)
   Genes: WP_023485318.1

27. Ornithine Decarboxylase, EC 4.1.1.17
   H+ + Ornithine -> CO2 + Putrescine  (cytosol)
   Genes: WP_023482262.1

28. Adenosylmethionine decarboxylase, EC 4.1.1.50
   S-Adenosyl-L-methionine + H+ -> S-Adenosylmethioninamine + CO2  (cytosol)
   Genes: WP_036656356.1

29. Carbamoyl-phosphate synthase (glutamine-hydrolysing), EC 6.3.5.5
   2 ATP + L-Glutamine + H2O + Bicarbonate -> 2 ADP + Carbamoyl phosphate + L-Glutamate + 2 H+ + Phosphate  (cytosol)
   Genes: WP_023485564.1 and WP_036656848.1

30. Succinate-semialdehyde dehydrogenase (NAD), EC 1.2.1.24
   H2O + Nicotinamide adenine dinucleotide + Succinic semialdehyde -> 2 H+ + Nicotinamide adenine dinucleotide - reduced + Succinate  (cytosol)
   Genes: WP_077585016.1 or WP_077585285.1

31. Succinate-semialdehyde dehydrogenase (NADP), EC 1.2.1.79
   H2O + Nicotinamide adenine dinucleotide phosphate + Succinic semialdehyde -> 2 H+ + Nicotinamide adenine dinucleotide phosphate - reduced + Succinate  (cytosol)
   Genes: WP_077585016.1

Genes: WP_077584900.1, WP_036657325.1, WP_036655745.1, WP_042119652.1, WP_036655748.1, WP_036656356.1, WP_023485234.1, WP_036656655.1, WP_077585134.1, WP_023482262.1, WP_036654739.1, WP_036655751.1, WP_023483144.1, WP_023485564.1, WP_036656848.1, WP_023482703.1, WP_023482704.1, WP_023483036.1, WP_036656176.1, WP_023485358.1, WP_023482959.1, WP_023483145.1, WP_023485318.1, WP_036654261.1, WP_023483178.1, WP_036656457.1, WP_036657926.1, WP_023485233.1, WP_077585016.1, WP_077585285.1, WP_036654095.1